Phenylalanine, tyrosine and tryptophan biosynthesis in Aliivibrio sp.
Subsystem of Aliivibrio_sp__A23_bc67__testmultiplegenomes_RAST_fbamodel_SEED_model (TheMEMOLab/SalmonMicrobialGenomeAtlas_SMGA), a genome-scale metabolic model of Aliivibrio sp.. It holds 20 reactions and 18 genes.
The model file names no subsystems; reactions are grouped by the subsystem or pathway that their identifiers have in BiGG, VMH, KEGG or MetaCyc, so a group may be only a fragment of its pathway.

1. ATP:shikimate 3-phosphotransferase, EC 2.7.1.71
   ATP + Shikimate -> ADP + H+ + 3-phosphoshikimate  (cytosol_0)
   Genes: Aliivibrio_sp._A23_bc67__testmultiplegenomes.RAST.CDS.511

2. Phosphoenolpyruvate 3 phosphoshikimate 5 O 1 carboxyvinyl transferase, EC 2.5.1.19
   Phosphoenolpyruvate + 3-phosphoshikimate <-> Phosphate + 5-O--1-Carboxyvinyl-3-phosphoshikimate  (cytosol_0)
   Genes: Aliivibrio_sp._A23_bc67__testmultiplegenomes.RAST.CDS.2474 or Aliivibrio_sp._A23_bc67__testmultiplegenomes.RAST.CDS.1034

3. 5 O 1 Carboxyvinyl 3 phosphoshikimate phosphate lyase chorismate forming, EC 4.2.3.5
   5-O--1-Carboxyvinyl-3-phosphoshikimate -> Phosphate + Chorismate  (cytosol_0)
   Genes: Aliivibrio_sp._A23_bc67__testmultiplegenomes.RAST.CDS.987

4. Chorismate pyruvate-lyase (amino-accepting), EC 4.1.3.27
   L-Glutamine + Chorismate -> Pyruvate + L-Glutamate + H+ + Anthranilate  (cytosol_0)
   Genes: Aliivibrio_sp._A23_bc67__testmultiplegenomes.RAST.CDS.1974 and Aliivibrio_sp._A23_bc67__testmultiplegenomes.RAST.CDS.1973

5. N 5 Phospho D ribosylanthranilate pyrophosphate phosphoribosyl transferase, EC 2.4.2.18
   Anthranilate + PRPP -> PPi + H+ + N-5-phosphoribosyl-anthranilate  (cytosol_0)
   Genes: Aliivibrio_sp._A23_bc67__testmultiplegenomes.RAST.CDS.1975

6. N-(5-Phospho-beta-D-ribosyl)anthranilate ketol-isomerase, EC 5.3.1.24
   N-5-phosphoribosyl-anthranilate <-> 1-(2-carboxyphenylamino)-1-deoxyribulose 5-phosphate  (cytosol_0)
   Genes: Aliivibrio_sp._A23_bc67__testmultiplegenomes.RAST.CDS.1976

7. 1 2 Carboxyphenylamino 1 deoxy D ribulose 5 phosphate carboxy lyasecyclizing, EC 4.1.1.48
   H+ + 1-(2-carboxyphenylamino)-1-deoxyribulose 5-phosphate -> H2O + CO2 + Indoleglycerol phosphate  (cytosol_0)
   Genes: Aliivibrio_sp._A23_bc67__testmultiplegenomes.RAST.CDS.1976

8. 1S 2R 1 C indol 3 ylglycerol 3 phosphate D glyceraldehyde 3 phosphate lyase, EC 4.1.2.8, 4.2.1.20
   Indoleglycerol phosphate <-> Glyceraldehyde3-phosphate + indol  (cytosol_0)
   Genes: Aliivibrio_sp._A23_bc67__testmultiplegenomes.RAST.CDS.1977 and Aliivibrio_sp._A23_bc67__testmultiplegenomes.RAST.CDS.1978

9. L serine hydro lyase adding indole L tryptophan forming, EC 4.2.1.122, 4.2.1.20
   L-Serine + indol -> H2O + L-Tryptophan  (cytosol_0)
   Genes: Aliivibrio_sp._A23_bc67__testmultiplegenomes.RAST.CDS.1978 and Aliivibrio_sp._A23_bc67__testmultiplegenomes.RAST.CDS.1977

10. Chorismate pyruvatemutase, EC 5.4.99.5
   Chorismate -> Prephenate  (cytosol_0)
   Genes: (Aliivibrio_sp._A23_bc67__testmultiplegenomes.RAST.CDS.2474 or Aliivibrio_sp._A23_bc67__testmultiplegenomes.RAST.CDS.2467) or (Aliivibrio_sp._A23_bc67__testmultiplegenomes.RAST.CDS.1678 or Aliivibrio_sp._A23_bc67__testmultiplegenomes.RAST.CDS.2467)

11. Prephenate:NAD+ oxidoreductase(decarboxylating), EC 1.3.1.12
   NAD + Prephenate -> NADH + CO2 + p-hydroxyphenylpyruvate  (cytosol_0)
   Genes: Aliivibrio_sp._A23_bc67__testmultiplegenomes.RAST.CDS.2474 or Aliivibrio_sp._A23_bc67__testmultiplegenomes.RAST.CDS.1034

12. Prephenate:NADP+ oxidoreductase(decarboxylating), EC 1.3.1.13
   NADP + Prephenate -> NADPH + CO2 + p-hydroxyphenylpyruvate  (cytosol_0)
   Genes: Aliivibrio_sp._A23_bc67__testmultiplegenomes.RAST.CDS.2474

13. prephenate hydro lyase decarboxylating phenylpyruvate forming, EC 4.2.1.51, 4.2.1.91
   H+ + Prephenate -> H2O + CO2 + Phenylpyruvate  (cytosol_0)
   Genes: (Aliivibrio_sp._A23_bc67__testmultiplegenomes.RAST.CDS.2467 or Aliivibrio_sp._A23_bc67__testmultiplegenomes.RAST.CDS.2474) or (Aliivibrio_sp._A23_bc67__testmultiplegenomes.RAST.CDS.1678 or Aliivibrio_sp._A23_bc67__testmultiplegenomes.RAST.CDS.2467)

14. chorismate pyruvate lyase amino accepting anthranilate forming, EC 4.1.3.27
   NH3 + Chorismate -> H2O + Pyruvate + H+ + Anthranilate  (cytosol_0)
   Genes: Aliivibrio_sp._A23_bc67__testmultiplegenomes.RAST.CDS.1973 and Aliivibrio_sp._A23_bc67__testmultiplegenomes.RAST.CDS.1974

15. Shikimate NADP plus 3 oxidoreductase, EC 1.1.1.25, 1.1.1.282
   NADP + Shikimate <-> NADPH + H+ + 3-Dehydroshikimate  (cytosol_0)
   Genes: Aliivibrio_sp._A23_bc67__testmultiplegenomes.RAST.CDS.290

16. L arogenate hydro lyase decarboxylating L phenylalanine forming, EC 4.2.1.51, 4.2.1.91
   H+ + Pretyrosine -> H2O + CO2 + L-Phenylalanine  (cytosol_0)
   Genes: Aliivibrio_sp._A23_bc67__testmultiplegenomes.RAST.CDS.1678

17. Phosphoenolpyruvate D erythrose 4 phosphate C 1 carboxyvinyltransferase phosphate hydrolysing 2 carboxy 2 oxoethyl forming, EC 2.5.1.54, 4.1.2.15
   H2O + Phosphoenolpyruvate + D-Erythrose4-phosphate -> Phosphate + DAHP  (cytosol_0)
   Genes: Aliivibrio_sp._A23_bc67__testmultiplegenomes.RAST.CDS.3244 or Aliivibrio_sp._A23_bc67__testmultiplegenomes.RAST.CDS.1747 or Aliivibrio_sp._A23_bc67__testmultiplegenomes.RAST.CDS.2475

18. 2 Dehydro 3 deoxy D arabino heptonate 7 phosphate phosphate lyase cyclyzing, EC 4.2.3.4
   DAHP -> Phosphate + 5-Dehydroquinate  (cytosol_0)
   Genes: Aliivibrio_sp._A23_bc67__testmultiplegenomes.RAST.CDS.512

19. 3-Dehydroquinate hydro-lyase, EC 4.2.1.10
   5-Dehydroquinate -> H2O + 3-Dehydroshikimate  (cytosol_0)
   Genes: Aliivibrio_sp._A23_bc67__testmultiplegenomes.RAST.CDS.427

20. L-arogenate:NAD+ oxidoreductase, EC 1.3.1.43, 1.3.1.79
   NAD + Pretyrosine -> NADH + CO2 + L-Tyrosine  (cytosol_0)
   Genes: Aliivibrio_sp._A23_bc67__testmultiplegenomes.RAST.CDS.2474